Glutathione metabolism - Aliarcobacter trophiarum
KEGG pathway atp00480
Organism: Aliarcobacter trophiarum (Prokaryotes > Bacteria > Campylobacterota > Aliarcobacter)
Derived from the reference map by orthology, which does not show that the pathway is active here.
Class: Metabolism > Metabolism of other amino acids

[Reactions]
* Cys-Gly => Glycine + L-Cysteine. Cys-Gly + H2O <=> L-Cysteine + Glycine (R00899, EC 3.4.11.1, 3.4.13.-). Catalysed by leucyl aminopeptidase: ATR_1543; dipeptidase D: pepD (ATR_0964).
* R-S-Cysteinylglycine => S-Substituted L-cysteine + Glycine. R-S-Cysteinylglycine + H2O <=> S-Substituted L-cysteine + Glycine (R04951, EC 3.4.11.1, 3.4.13.-). Catalysed by leucyl aminopeptidase: ATR_1543; dipeptidase D: pepD.
* NADP+ => NADPH. Isocitrate + NADP+ <=> 2-Oxoglutarate + CO2 + NADPH + H+ (R00267, EC 1.1.1.42). Catalysed by isocitrate dehydrogenase: icd (ATR_1032).
* Putrescine => Spermidine. S-Adenosylmethioninamine + Putrescine <=> 5'-Methylthioadenosine + Spermidine (R01920, EC 2.5.1.16). Catalysed by spermidine synthase: speE (ATR_0113).
* Cadaverine => Aminopropylcadaverine. S-Adenosylmethioninamine + Cadaverine <=> 5'-Methylthioadenosine + Aminopropylcadaverine (R08359, EC 2.5.1.16). Catalysed by spermidine synthase: speE.

[Other genes on the map]
* [EC:3.4.13.-]
